# Ribosome - Ottowia sp. oral taxon 894
KEGG pathway oto03010
Organism: Ottowia sp. oral taxon 894 (Prokaryotes > Bacteria > Betaproteobacteria > Ottowia)
Genes are placed on KEGG's reference pathway by orthology. The organism may not use every step.
Class: Genetic Information Processing > Translation

[Genes]
* ADJ79_07775: 16S ribosomal RNA [K01977]
* ADJ79_07800: 16S ribosomal RNA [K01977]
* ADJ79_07825: 16S ribosomal RNA [K01977]
* ADJ79_07790: 23S ribosomal RNA [K01980]
* ADJ79_07815: 23S ribosomal RNA [K01980]
* ADJ79_07840: 23S ribosomal RNA [K01980]
* ADJ79_07795: 5S ribosomal RNA [K01985]
* ADJ79_07820: 5S ribosomal RNA [K01985]
* ADJ79_07845: 5S ribosomal RNA [K01985]
* rpsA (ADJ79_03110): 30S ribosomal protein S1 [K02945]
* ADJ79_01650: 30S ribosomal protein S2 [K02967]
* ADJ79_05555: 30S ribosomal protein S3 [K02982]
* ADJ79_07505: 30S ribosomal protein S4 [K02986]
* ADJ79_07480: 30S ribosomal protein S5 [K02988]
* ADJ79_10255: 30S ribosomal protein S6 [K02990]
* ADJ79_05600: 30S ribosomal protein S7 [K02992]
* ADJ79_07465: 30S ribosomal protein S8 [K02994]
* ADJ79_08355: 30S ribosomal protein S9 [K02996]
* rpsJ (ADJ79_05585): 30S ribosomal protein S10 [K02946]
* ADJ79_07500: 30S ribosomal protein S11 [K02948]
* ADJ79_05605: 30S ribosomal protein S12 [K02950]
* ADJ79_07495: 30S ribosomal protein S13 [K02952]
* ADJ79_09540: 30S ribosomal protein S15 [K02956]
* rpsP (ADJ79_12170): 30S ribosomal protein S16 [K02959]
* ADJ79_05540: 30S ribosomal protein S17 [K02961]
* ADJ79_10265: 30S ribosomal protein S18 [K02963]
* ADJ79_08985: 30S ribosomal protein S20 [K02968]
* ADJ79_08700: 30S ribosomal protein S21 [K02970]
* ADJ79_06000: 50S ribosomal protein L1 [K02863]
* ADJ79_05580: 50S ribosomal protein L3 [K02906]
* ADJ79_05575: 50S ribosomal protein L4 [K02926]
* ADJ79_07460: 50S ribosomal protein L5 [K02931]
* ADJ79_07470: 50S ribosomal protein L6 [K02933]
* ADJ79_10270: 50S ribosomal protein L9 [K02939]
* ADJ79_05995: 50S ribosomal protein L10 [K02864]
* ADJ79_06005: 50S ribosomal protein L11 [K02867]
* rplL (ADJ79_05990): 50S ribosomal protein L7/L12 [K02935]
* ADJ79_08360: 50S ribosomal protein L13 [K02871]
* ADJ79_07450: 50S ribosomal protein L14 [K02874]
* ADJ79_07485: 50S ribosomal protein L15 [K02876]
* ADJ79_05550: 50S ribosomal protein L16 [K02878]
* ADJ79_07515: 50S ribosomal protein L17 [K02879]
* ADJ79_07475: 50S ribosomal protein L18 [K02881]
* ADJ79_00895: 50S ribosomal protein L19 [K02884]
* rplT (ADJ79_10440): 50S ribosomal protein L20 [K02887]
* ADJ79_06920: 50S ribosomal protein L21 [K02888]
* ADJ79_05560: 50S ribosomal protein L22 [K02890]
* rplW (ADJ79_05570): 50S ribosomal protein L23 [K02892]
* rplX (ADJ79_07455): 50S ribosomal protein L24 [K02895]
* ADJ79_07610: 50S ribosomal protein L25 [K02897]
* rpmA (ADJ79_06925): 50S ribosomal protein L27 [K02899]
* rpmB (ADJ79_01350): 50S ribosomal protein L28 [K02902]
* ADJ79_05545: 50S ribosomal protein L29 [K02904]
* rpmE2 (ADJ79_08030): 50S ribosomal protein L31 type [K02909]
* rpmF (ADJ79_08445): 50S ribosomal protein L32 [K02911]
* rpmG (ADJ79_01345): 50S ribosomal protein L33 [K02913]
* ADJ79_04055: 50S ribosomal protein L34 [K02914]
* ADJ79_10445: 50S ribosomal protein L35 [K02916]
* ADJ79_09665: 50S ribosomal protein L36 [K02919]
